Fatty acid beta-oxidation in Microcella alkaliphila

Class: Lipid metabolism. Proteins placed by automatic annotation (unreviewed entries).

Member: 3-hydroxyacyl-CoA dehydrogenase (EC 1.1.1.35). Genes: EV140_0482 (A0A4Q7TVD8)
  a (3S)-3-hydroxyacyl-CoA + NAD(+) = a 3-oxoacyl-CoA + NADH + H(+) [RHEA:22432]
